Organism: Novosphingobium lindaniclasticum LE124. Proteins placed by automatic annotation (unreviewed entries).

Member: apolipoprotein N-acyltransferase (EC 2.3.1.269). Genes: lnt (L284_04695, T0HZF8)
  N-terminal S-1,2-diacyl-sn-glyceryl-L-cysteinyl-[lipoprotein] + a glycerophospholipid = N-acyl-S-1,2-diacyl-sn-glyceryl-L-cysteinyl-[lipoprotein] + a 2-acyl-sn-glycero-3-phospholipid + H(+) [RHEA:48228]

Pathway: lipoprotein biosynthesis (N-acyl transfer) (protein modification) in Novosphingobium lindaniclasticum LE124.
